Thiamine diphosphate biosynthesis in Ktedonobacter racemifer DSM 44963

Class: Cofactor biosynthesis. Proteins placed by automatic annotation (unreviewed entries).

Member: glycine oxidase (EC 1.4.3.19). Genes: Krac_8604 (D6TNE3), Krac_6908 (D6TPR4), Krac_2551 (D6TZ12)
  glycine + O2 + H2O = glyoxylate + H2O2 + NH4(+) [RHEA:11532]
